Organism: Horornis vulcanius. Proteins placed by automatic annotation (unreviewed entries).

Member: alpha-1,3-mannosyl-glycoprotein 2-beta-N-acetylglucosaminyltransferase (EC 2.4.1.101). Genes: Mgat1 (HORVUL_R10211, A0A7L3MQ51)
  N(4)-(alpha-D-Man-(1->3)-[alpha-D-Man-(1->3)-[alpha-D-Man-(1->6)]-alpha-D-Man-(1->6)]-beta-D-Man-(1->4)-beta-D-GlcNAc-(1->4)-beta-D-GlcNAc)-L-asparaginyl-[protein] (N-glucan mannose isomer 5A1,2) + UDP-N-acetyl-alpha-D-glucosamine = N(4)-{beta-D-GlcNAc-(1->2)-alpha-D-Man-(1->3)-[alpha-D-Man-(1->3)-[alpha-D-Man-(1->6)]-alpha-D-Man-(1->6)]-beta-D-Man-(1->4)-beta-D-GlcNAc-(1->4)-beta-D-GlcNAc}-L-asparaginyl-[protein] + UDP + H(+) [RHEA:11456]
Member: alpha-1,6-mannosyl-glycoprotein 2-beta-N-acetylglucosaminyltransferase (EC 2.4.1.143). Genes: Mgat2 (HORVUL_R10213, A0A7L3MLT0)
  an N(4)-{beta-D-GlcNAc-(1->2)-alpha-D-Man-(1->3)-[alpha-D-Man-(1->6)]-beta-D-Man-(1->4)-beta-D-GlcNAc-(1->4)-beta-D-GlcNAc}-L-asparaginyl-[protein] + UDP-N-acetyl-alpha-D-glucosamine = N(4)-{beta-D-GlcNAc-(1->2)-alpha-D-Man-(1->3)-[beta-D-GlcNAc-(1->2)-alpha-D-Man-(1->6)]-beta-D-Man-(1->4)-beta-D-GlcNAc-(1->4)-beta-D-GlcNAc}-L-asparaginyl-[protein] + UDP + H(+) [RHEA:12941]
Member: UDP-N-acetylglucosamine--dolichyl-phosphate N-acetylglucosaminephosphotransferase (EC 2.7.8.15). Genes: Dpagt1 (HORVUL_R02982, A0A7L3M5D9)
  a di-trans,poly-cis-dolichyl phosphate + UDP-N-acetyl-alpha-D-glucosamine = an N-acetyl-alpha-D-glucosaminyl-diphospho-di-trans,poly-cis-dolichol + UMP [RHEA:13289]
Member: dolichyldiphosphatase (EC 3.6.1.43). Genes: Dolpp1 (HORVUL_R03412, A0A7L3MAG3)
  a di-trans,poly-cis-dolichyl diphosphate + H2O = a di-trans,poly-cis-dolichyl phosphate + phosphate + H(+) [RHEA:14385]
Member: N-acetylgalactosaminide beta-1,3-galactosyltransferase (EC 2.4.1.122). Genes: C1galt1a (HORVUL_R03555, A0A7L3MFE1)
  an N-acetyl-alpha-D-galactosaminyl derivative + UDP-alpha-D-galactose = a beta-D-galactosyl-(1->3)-N-acetyl-alpha-D-galactosaminyl derivative + UDP + H(+) [RHEA:15621]
Member: alpha-1,6-mannosyl-glycoprotein 6-beta-N-acetylglucosaminyltransferase (EC 2.4.1.155). Genes: Mgat5_1 (HORVUL_R02714, A0A7L3MEA9)
  N(4)-{beta-D-GlcNAc-(1->2)-[beta-D-GlcNAc-(1->4)]-alpha-D-Man-(1->3)-[beta-D-GlcNAc-(1->2)-alpha-D-Man-(1->6)]-beta-D-Man-(1->4)-beta-D-GlcNAc-(1->4)-beta-D-GlcNAc}-L-asparaginyl-[protein] + UDP-N-acetyl-alpha-D-glucosamine = N(4)-{beta-D-GlcNAc-(1->2)-[beta-D-GlcNAc-(1->4)]-alpha-D-Man-(1->3)-[beta-D-GlcNAc-(1->2)-[beta-D-GlcNAc-(1->6)]-alpha-D-Man-(1->6)]-beta-D-Man-(1->4)-beta-D-GlcNAc-(1->4)-beta-D-GlcNAc}-L-asparaginyl-[protein] + UDP + H(+) [RHEA:16921]
Member: dolichyl-phosphate-mannose--protein mannosyltransferase (EC 2.4.1.109). Genes: Pomt1 (HORVUL_R02600, A0A7L3MCW7)
  a di-trans,poly-cis-dolichyl beta-D-mannosyl phosphate + L-seryl-[protein] = 3-O-(alpha-D-mannosyl)-L-seryl-[protein] + a di-trans,poly-cis-dolichyl phosphate + H(+) [RHEA:17377]
  a di-trans,poly-cis-dolichyl beta-D-mannosyl phosphate + L-threonyl-[protein] = 3-O-(alpha-D-mannosyl)-L-threonyl-[protein] + a di-trans,poly-cis-dolichyl phosphate + H(+) [RHEA:53396]
Member: dolichyl-phosphate beta-D-mannosyltransferase (EC 2.4.1.83). Genes: Dpm1 (HORVUL_R06754, A0A7L3M4H2)
  a di-trans,poly-cis-dolichyl phosphate + GDP-alpha-D-mannose = a di-trans,poly-cis-dolichyl beta-D-mannosyl phosphate + GDP [RHEA:21184]
Member: dolichyl-diphosphooligosaccharide--protein glycotransferase (EC 2.4.99.18). Genes: Stt3a_0 (HORVUL_R00550, A0A7L3MJY0), Stt3b (HORVUL_R01408, A0A7L3MKP8), Stt3a_1 (HORVUL_R05378, A0A7L3MV26)
  a di-trans,poly-cis-dolichyl diphosphooligosaccharide + L-asparaginyl-[protein] = N(4)-(oligosaccharide-(1->4)-N-acetyl-beta-D-glucosaminyl-(1->4)-N-acetyl-beta-D-glucosaminyl)-L-asparaginyl-[protein] + a di-trans,poly-cis-dolichyl diphosphate + H(+) [RHEA:22980]
Member: galactosylgalactosylxylosylprotein 3-beta-glucuronosyltransferase (EC 2.4.1.135). Genes: B3gat1 (HORVUL_R08061, A0A7L3MG24)
  3-O-(beta-D-galactosyl-(1->3)-beta-D-galactosyl-(1->4)-beta-D-xylosyl)-L-seryl-[protein] + UDP-alpha-D-glucuronate = 3-O-(beta-D-GlcA-(1->3)-beta-D-Gal-(1->3)-beta-D-Gal-(1->4)-beta-D-Xyl)-L-seryl-[protein] + UDP + H(+) [RHEA:24168]
Member: GDP-Man:Man3GlcNAc2-PP-dolichol alpha-1,2-mannosyltransferase (EC 2.4.1.131). Genes: Alg11 (HORVUL_R02425, A0A7L3M749)
  an alpha-D-Man-(1->3)-[alpha-D-Man-(1->6)]-beta-D-Man-(1->4)-beta-D-GlcNAc-(1->4)-alpha-D-GlcNAc-diphospho-di-trans,poly-cis-dolichol + 2 GDP-alpha-D-mannose = an alpha-D-Man-(1->2)-alpha-D-Man-(1->2)-alpha-D-Man-(1->3)-[alpha-D-Man-(1->6)]-beta-D-Man-(1->4)-beta-D-GlcNAc-(1->4)-alpha-D-GlcNAc-diphospho-di-trans,poly-cis-dolichol + 2 GDP + 2 H(+) [RHEA:29523]
Member: dolichyl-P-Man:Man5GlcNAc2-PP-dolichol alpha-1,3-mannosyltransferase (EC 2.4.1.258). Genes: Alg3 (HORVUL_R06610, A0A7L3MU63)
  an alpha-D-Man-(1->2)-alpha-D-Man-(1->2)-alpha-D-Man-(1->3)-[alpha-D-Man-(1->6)]-beta-D-Man-(1->4)-beta-D-GlcNAc-(1->4)-alpha-D-GlcNAc-diphospho-di-trans,poly-cis-dolichol + a di-trans,poly-cis-dolichyl beta-D-mannosyl phosphate = an alpha-D-Man-(1->2)-alpha-D-Man-(1->2)-alpha-D-Man-(1->3)-[alpha-D-Man-(1->3)-alpha-D-Man-(1->6)]-beta-D-Man-(1->4)-beta-D-GlcNAc-(1->4)-alpha-D-GlcNAc-diphospho-di-trans,poly-cis-dolichol + a di-trans,poly-cis-dolichyl phosphate + H(+) [RHEA:29527]
Member: protein O-mannose beta-1,4-N-acetylglucosaminyltransferase (EC 2.4.1.312). Genes: Pomgnt2 (HORVUL_R00840, A0A7L3MSQ8)
  3-O-(alpha-D-mannosyl)-L-threonyl-[protein] + UDP-N-acetyl-alpha-D-glucosamine = 3-O-(N-acetyl-beta-D-glucosaminyl-(1->4)-alpha-D-mannosyl)-L-threonyl-[protein] + UDP + H(+) [RHEA:37663]
Member: polypeptide N-acetylgalactosaminyltransferase (EC 2.4.1.41). Genes: Galnt10 (HORVUL_R03055, A0A7L3MHF5)
  L-threonyl-[protein] + UDP-N-acetyl-alpha-D-galactosamine = a 3-O-[N-acetyl-alpha-D-galactosaminyl]-L-threonyl-[protein] + UDP + H(+) [RHEA:52424]
  L-seryl-[protein] + UDP-N-acetyl-alpha-D-galactosamine = a 3-O-[N-acetyl-alpha-D-galactosaminyl]-L-seryl-[protein] + UDP + H(+) [RHEA:23956]
Member. Genes: Fut7 (HORVUL_R02871, A0A7L3MTI1)
  an N-acetyl-alpha-neuraminyl-(2->3)-beta-D-galactosyl-(1->4)-N-acetyl-beta-D-glucosaminyl derivative + GDP-beta-L-fucose = an alpha-Neu5Ac-(2->3)-beta-D-Gal-(1->4)-[alpha-L-Fuc-(1->3)]-beta-D-GlcNAc derivative + GDP + H(+) [RHEA:56076]
Member: 4-galactosyl-N-acetylglucosaminide 3-alpha-L-fucosyltransferase (EC 2.4.1.152); 3-galactosyl-N-acetylglucosaminide 4-alpha-L-fucosyltransferase (EC 2.4.1.65). Genes: Fut6 (HORVUL_R02581, A0A7L3MN86)
  an N-acetyl-alpha-neuraminyl-(2->3)-beta-D-galactosyl-(1->4)-N-acetyl-beta-D-glucosaminyl derivative + GDP-beta-L-fucose = an alpha-Neu5Ac-(2->3)-beta-D-Gal-(1->4)-[alpha-L-Fuc-(1->3)]-beta-D-GlcNAc derivative + GDP + H(+) [RHEA:56076]
  a beta-D-galactosyl-(1->4)-N-acetyl-beta-D-glucosaminyl derivative + GDP-beta-L-fucose = a beta-D-galactosyl-(1->4)-[alpha-L-fucosyl-(1->3)]-N-acetyl-beta-D-glucosaminyl derivative + GDP + H(+) [RHEA:14257]
  an alpha-Neu5Ac-(2->3)-beta-D-Gal-(1->4)-beta-D-GlcNAc-(1->3)-beta-D-Gal-(1->4)-[alpha-L-Fuc-(1->3)]-beta-D-GlcNAc derivative + GDP-beta-L-fucose = an alpha-Neu5Ac-(2->3)-beta-D-Gal-(1->4)-[alpha-L-Fuc-(1->3)]-beta-D-GlcNAc-(1->3)-beta-D-Gal-(1->4)-[alpha-L-Fuc-(1->3)]-beta-D-GlcNAc derivative + GDP + H(+) [RHEA:52864]
  beta-D-galactosyl-(1->4)-N-acetyl-D-glucosamine + GDP-beta-L-fucose = beta-D-galactosyl-(1->4)-[alpha-L-fucosyl-(1->3)]-N-acetyl-D-glucosamine + GDP + H(+) [RHEA:62824]
  a beta-D-galactosyl-(1->3)-N-acetyl-beta-D-glucosaminyl derivative + GDP-beta-L-fucose = a beta-D-galactosyl-(1->3)-[alpha-L-fucosyl-(1->4)]-N-acetyl-beta-D-glucosaminyl derivative + GDP + H(+) [RHEA:23628]
  an alpha-Neu5Ac-(2->3)-beta-D-Gal-(1->3)-D-GlcNAc derivative + GDP-beta-L-fucose = an alpha-Neu5Ac-(2->3)-beta-D-Gal-(1->3)-[alpha-L-Fuc-(1->4)]-beta-D-GlcNAc derivative + GDP + H(+) [RHEA:62904]
Member: 4-galactosyl-N-acetylglucosaminide 3-alpha-L-fucosyltransferase (EC 2.4.1.152). Genes: Fut9 (HORVUL_R10027, A0A7L3MP31)
  an N-acetyl-alpha-neuraminyl-(2->3)-beta-D-galactosyl-(1->4)-N-acetyl-beta-D-glucosaminyl derivative + GDP-beta-L-fucose = an alpha-Neu5Ac-(2->3)-beta-D-Gal-(1->4)-[alpha-L-Fuc-(1->3)]-beta-D-GlcNAc derivative + GDP + H(+) [RHEA:56076]
  a beta-D-galactosyl-(1->4)-N-acetyl-beta-D-glucosaminyl derivative + GDP-beta-L-fucose = a beta-D-galactosyl-(1->4)-[alpha-L-fucosyl-(1->3)]-N-acetyl-beta-D-glucosaminyl derivative + GDP + H(+) [RHEA:14257]
  an alpha-Neu5Ac-(2->3)-beta-D-Gal-(1->4)-beta-D-GlcNAc-(1->3)-beta-D-Gal-(1->4)-beta-D-GlcNAc derivative + GDP-beta-L-fucose = an alpha-Neu5Ac-(2->3)-beta-D-Gal-(1->4)-beta-D-GlcNAc-(1->3)-beta-D-Gal-(1->4)-[alpha-L-Fuc-(1->3)]-beta-D-GlcNAc derivative + GDP + H(+) [RHEA:68044]
  a neolactoside nLc4Cer + GDP-beta-L-fucose = a neolactoside III(3)-alpha-Fuc-nLc4Cer + GDP + H(+) [RHEA:48376]
  an alpha-L-Fuc-(1->2)-beta-D-Gal-(1->4)-beta-D-GlcNAc derivative + GDP-beta-L-fucose = an alpha-L-Fuc-(1->2)-beta-D-Gal-(1->4)-[alpha-L-Fuc-(1->3)]-beta-D-GlcNAc derivative + GDP + H(+) [RHEA:77191]
  alpha-D-galactosyl-(1->3)-beta-D-galactosyl-(1->4)-N-acetyl-beta-D-glucosaminyl-(1->3)-beta-D-galactosyl-(1->4)-beta-D-glucosyl-(1<->1')-ceramide + GDP-beta-L-fucose = a neolactoside IV(3)-alpha-Gal,III(3)-alpha-Fuc-nLc4Cer + GDP + H(+) [RHEA:48380]
  alpha-N-glycoloylneuraminosyl-(2->3)-beta-D-galactosyl-(1->4)-N-acetyl-beta-D-glucosaminyl-(1->3)-beta-D-galactosyl-(1->4)-N-acetyl-beta-D-glucosaminyl-(1->3)-beta-D-galactosyl-(1->4)-beta-D-glucosyl-(1<->1')-ceramide + GDP-beta-L-fucose = alpha-N-glycoloylneuraminosyl-(2->3)-beta-D-galactosyl-(1->4)-N-acetyl-beta-D-glucosaminyl-(1->3)-beta-D-galactosyl-(1->4)-[alpha-L-fucosyl-(1->3)]-N-acetyl-beta-D-glucosaminyl-(1->3)-beta-D-galactosyl-(1->4)-beta-D-glucosyl-(1<->1')-ceramide + GDP + H(+) [RHEA:48388]
  beta-D-Gal-(1->4)-beta-D-GlcNAc-(1->3)-beta-D-Gal-(1->4)-D-Glc + GDP-beta-L-fucose = beta-D-Gal-(1->4)-[alpha-L-Fuc-(1->3)]-beta-D-GlcNAc-(1->3)-beta-D-Gal-(1->4)-D-Glc + GDP + H(+) [RHEA:77187]
Member: 4-galactosyl-N-acetylglucosaminide 3-alpha-L-fucosyltransferase (EC 2.4.1.152). Genes: Fut4 (HORVUL_R02849, A0A7L3MHV2)
  an N-acetyl-alpha-neuraminyl-(2->3)-beta-D-galactosyl-(1->4)-N-acetyl-beta-D-glucosaminyl derivative + GDP-beta-L-fucose = an alpha-Neu5Ac-(2->3)-beta-D-Gal-(1->4)-[alpha-L-Fuc-(1->3)]-beta-D-GlcNAc derivative + GDP + H(+) [RHEA:56076]
  a beta-D-galactosyl-(1->4)-N-acetyl-beta-D-glucosaminyl derivative + GDP-beta-L-fucose = a beta-D-galactosyl-(1->4)-[alpha-L-fucosyl-(1->3)]-N-acetyl-beta-D-glucosaminyl derivative + GDP + H(+) [RHEA:14257]
  an alpha-Neu5Ac-(2->3)-beta-D-Gal-(1->4)-beta-D-GlcNAc-(1->3)-beta-D-Gal-(1->4)-beta-D-GlcNAc derivative + GDP-beta-L-fucose = an alpha-Neu5Ac-(2->3)-beta-D-Gal-(1->4)-beta-D-GlcNAc-(1->3)-beta-D-Gal-(1->4)-[alpha-L-Fuc-(1->3)]-beta-D-GlcNAc derivative + GDP + H(+) [RHEA:68044]
  an alpha-Neu5Ac-(2->3)-beta-D-Gal-(1->4)-beta-D-GlcNAc6S derivative + GDP-beta-L-fucose = an alpha-Neu5Ac-(2->3)-beta-D-Gal-(1->4)-[alpha-L-Fuc-(1->3)]-beta-D-GlcNAc6S derivative + GDP + H(+) [RHEA:62004]
Member: peptide-O-fucosyltransferase (EC 2.4.1.221). Genes: Fut11 (HORVUL_R01661, A0A7L3M857), Fut10 (HORVUL_R01944, A0A7L3MNV5)
  L-seryl-[protein] + GDP-beta-L-fucose = 3-O-(alpha-L-fucosyl)-L-seryl-[protein] + GDP + H(+) [RHEA:63644]
  L-threonyl-[protein] + GDP-beta-L-fucose = 3-O-(alpha-L-fucosyl)-L-threonyl-[protein] + GDP + H(+) [RHEA:70491]
Member: polyprenal reductase (EC 1.3.1.94); 3-oxo-5alpha-steroid 4-dehydrogenase (NADP(+)) (EC 1.3.1.22). Genes: Srd5a3 (HORVUL_R07274, A0A7L3M1P8)
  a di-trans,poly-cis-dolichal + NADP(+) = a di-trans,poly-cis-polyprenal + NADPH + H(+) [RHEA:80727]
  androst-4-ene-3,17-dione + NADPH + H(+) = 5alpha-androstan-3,17-dione + NADP(+) [RHEA:50816]
  a 3-oxo-5alpha-steroid + NADP(+) = a 3-oxo-Delta(4)-steroid + NADPH + H(+) [RHEA:54384]
  17beta-hydroxy-5alpha-androstan-3-one + NADP(+) = testosterone + NADPH + H(+) [RHEA:50820]
Other members. Genes: Rpn1 (HORVUL_R08447, A0A7L3M2F1), Rpn2 (HORVUL_R08829, A0A7L3M2K9), Pomt2 (HORVUL_R03769, A0A7L3M376), Tusc3 (HORVUL_R08364, A0A7L3M6E6), Magt1 (HORVUL_R06129, A0A7L3M9C6), B4galt3 (HORVUL_R02912, A0A7L3MAB3), Alg9 (HORVUL_R08424, A0A7L3MB18), Ogt (HORVUL_R08331, A0A7L3MBW6), Galnt7 (HORVUL_R00199, A0A7L3ME68), Ostc (HORVUL_R09096, A0A7L3MFI7), Galnt4 (HORVUL_R10170, A0A7L3MI08), Alg8 (HORVUL_R02146, A0A7L3MJ65), Dpm3 (HORVUL_R10021, A0A7L3MJS4), B4galt2 (HORVUL_R01714, A0A7L3MLG9), Dad1 (HORVUL_R11440, A0A7L3MLN4), B4galt7 (HORVUL_R04875, A0A7L3MLT3), Ddost_0 (HORVUL_R05043, A0A7L3MUD9), Ddost_1 (HORVUL_R10619, A0A7L3MV72)

Pathway: protein glycosylation (protein modification) in Horornis vulcanius.
